Proline degradation in Candidatus Desulfobacillus denitrificans

Genome GCA_017347485.1 (Betaproteobacteria); 1 of 2 orthologous groups present.

- AdhE, Succinate-semialdehyde dehydrogenase (COG1012; EC 1.2.1.16): DSYM_02040 (BBO19505.1, 487 aa), DSYM_13610 (BBO20662.1, 484 aa), DSYM_13770 (BBO20678.1, 476 aa), DSYM_13970 (BBO20698.1, 482 aa)
  (1) succinate semialdehyde + NADP(+) + H2O = succinate + NADPH + 2 H(+). (2) succinate semialdehyde + NAD(+) + H2O = succinate + NADH + 2 H(+)
Not found in this genome: PutA (COG0506)
